Organism: Helianthus annuus
Source: MapMan bin assignment (PLAZA 5.0)

Genes assigned to this bin (1):
- HanXRQChr08g0225361

MapMan bin: Vesicle trafficking > post-Golgi trafficking > target membrane fusion > membrane fusion complexes > non-SNARE-type phytolongin
Identifier: 22.3.5.1.6
Parent bin: Vesicle trafficking > post-Golgi trafficking > target membrane fusion > membrane fusion complexes
